# Bacterial secretion system - Actinobacillus succinogenes
KEGG pathway asu03070
Organism: Actinobacillus succinogenes (Prokaryotes > Bacteria > other Gammaproteobacteria > Actinobacillus)
Derived from the reference map by orthology, which does not show that the pathway is active here.
Class: Environmental Information Processing > Membrane transport

Genes
Asuc_1051: protein-export membrane protein SecD [K03072]
Asuc_1050: protein-export membrane protein SecF [K03074]
Asuc_0048: preprotein translocase, SecE subunit [K03073]
Asuc_1707: preprotein translocase, SecG subunit [K03075]
Asuc_0479: preprotein translocase, SecY subunit [K03076]
Asuc_1052: preprotein translocase, YajC subunit [K03210]
Asuc_2114: 60 kDa inner membrane insertion protein [K03217]
Asuc_2021: preprotein translocase, SecA subunit [K03070; EC 7.4.2.8]
Asuc_0445: signal recognition particle-docking protein FtsY [K03110]
Asuc_0386: protein-export protein SecB [K03071]
Asuc_0753: signal recognition particle protein [K03106; EC 3.6.5.4]
Asuc_0664: twin-arginine translocation protein, TatA/E family subunit [K03116]
Asuc_0665: twin-arginine translocation protein, TatB subunit [K03117]
Asuc_0666: Sec-independent protein translocase, TatC subunit [K03118]
